Organism: Mucilaginibacter robiniae. Proteins placed by automatic annotation (unreviewed entries).

Sub-pathway: 2-amino-4-hydroxy-6-hydroxymethyl-7,8-dihydropteridine diphosphate from 7,8-dihydroneopterin triphosphate
Step 3 of 4: dihydroneopterin aldolase (EC 4.1.2.25). Genes: folB (HH214_19295, A0A7L5E5G5)
  7,8-dihydroneopterin = 6-hydroxymethyl-7,8-dihydropterin + glycolaldehyde [RHEA:10540]

Sub-pathway: 5,6,7,8-tetrahydrofolate from 7,8-dihydrofolate
Step 1 of 1: dihydrofolate reductase (EC 1.5.1.3). Genes: HH214_00045 (A0A7L5E0M5)
  (6S)-5,6,7,8-tetrahydrofolate + NADP(+) = 7,8-dihydrofolate + NADPH + H(+) [RHEA:15009]

Not placed at a step:
Other members. Genes: folK (HH214_17310, A0A7L5E301)

Pathway: tetrahydrofolate biosynthesis (cofactor biosynthesis) in Mucilaginibacter robiniae.
